Transport reactions in Heterocephalus glaber (part 10 of 19)
Subsystem of 10181 (GEMsforTrophicLevels), a genome-scale metabolic model of Heterocephalus glaber. It holds 4082 reactions and 628 genes.

- apoA1 [extracellular] => apoA1 [lysosome]. HMR_5204, no gene assigned. PMID 12006608.
- fibrinogen [cytosol] <=> fibrinogen [extracellular]. HMR_5213, no gene assigned. PMID 10766195, 11460506, 18676163, 2695254.
- fibrinogen [extracellular] => fibrinogen [lysosome]. HMR_5212, no gene assigned. PMID 10766195, 11460506, 18676163, 2695254.
- haptoglobin [cytosol] <=> haptoglobin [extracellular]. HMR_5215, no gene assigned.
- haptoglobin [extracellular] => haptoglobin [lysosome]. HMR_5214, no gene assigned.
- plasminogen [cytosol] <=> plasminogen [extracellular]. HMR_5216, no gene assigned.
- plasminogen [extracellular] => plasminogen [lysosome]. HMR_5217, no gene assigned.
- prothrombin [cytosol] <=> prothrombin [extracellular]. HMR_5219, no gene assigned.
- prothrombin [extracellular] => prothrombin [lysosome]. HMR_5218, no gene assigned.
- [apotransferin] [cytosol] <=> [apotransferin] [extracellular]. HMR_5221, no gene assigned.
- [apotransferin] [extracellular] => [apotransferin] [lysosome]. HMR_5220, no gene assigned.
- LPL [cytosol] <=> LPL [extracellular]. HMR_5231, no gene assigned.
- HDL remnant [extracellular] => HDL remnant [lysosome]. HMR_5232, no gene assigned.
- HDL [endoplasmic reticulum] => HDL [extracellular]. HMR_5236, no gene assigned.
- LDL remnant [extracellular] => LDL remnant [lysosome]. HMR_5237, no gene assigned.
- LDL [endoplasmic reticulum] => LDL [extracellular]. HMR_5240, no gene assigned.
- chylomicron remnant [extracellular] => chylomicron remnant [lysosome]. HMR_5246, encoded by Ldlr.
- ATP [cytosol] + H2O [cytosol] + K+ [extracellular] + Na+ [cytosol] => ADP [cytosol] + H+ [cytosol] + K+ [cytosol] + Na+ [extracellular] + Pi [cytosol]. HMR_5295 (EC 3.6.3.9), encoded by (Atp1b4 and Atp1a1 and Fxyd2) or ((ENSHGLG00000016040 or LOC101721060) and Atp1b2 and Fxyd2) or ((ENSHGLG00000016040 or LOC101721060) and (ENSHGLG00000000110 or Atp1b3 or ENSHGLG00000017403) and Fxyd2) or (ENSHGLG00000001991 and Atp1a1 and Fxyd2) or ((ENSHGLG00000000110 or Atp1b3 or ENSHGLG00000017403) and Atp1a1 and Fxyd2) or ((ENSHGLG00000000110 or Atp1b3 or ENSHGLG00000017403) and LOC101721770 and Fxyd2) or ((ENSHGLG00000000110 or Atp1b3 or ENSHGLG00000017403) and Atp1a3 and Fxyd2) or ((ENSHGLG00000016040 or LOC101721060) and Atp1b4 and Fxyd2) or ((ENSHGLG00000016040 or LOC101721060) and ENSHGLG00000001991 and Fxyd2) or (Atp1a1 and Atp1b2 and Fxyd2) or (Atp1b4 and LOC101721770 and Fxyd2) or (ENSHGLG00000001991 and LOC101721770 and Fxyd2) or (Atp1b2 and LOC101721770 and Fxyd2) or (Atp1b4 and Atp1a3 and Fxyd2) or (ENSHGLG00000001991 and Atp1a3 and Fxyd2) or (Atp1a3 and Atp1b2 and Fxyd2). PMID 2835623, 6258180.
- methanol [cytosol] <=> methanol [extracellular]. HMR_5296, no gene assigned.
- ATP [cytosol] <=> ATP [extracellular]. HMR_5303, no gene assigned. PMID 10913128, 11147574, 11557556, 12269403, 14613890, 15210701, 15958381, 17124168, 179827, 18697206, 3031070, 3244197, 9305892.
- H+ [extracellular] + Pi [extracellular] => H+ [cytosol] + Pi [cytosol]. HMR_5413, encoded by ENSHGLG00000010007 or Slc20a1 or Slc20a2.
- ATP [cytosol] + H2O [cytosol] + 2 K+ [extracellular] + 3 Na+ [cytosol] => ADP [cytosol] + H+ [cytosol] + 2 K+ [cytosol] + 3 Na+ [extracellular] + Pi [cytosol]. HMR_5429, encoded by (Atp1b4 and Atp1a1 and Fxyd2) or ((ENSHGLG00000016040 or LOC101721060) and Atp1b2 and Fxyd2) or ((ENSHGLG00000016040 or LOC101721060) and (ENSHGLG00000000110 or Atp1b3 or ENSHGLG00000017403) and Fxyd2) or (ENSHGLG00000001991 and Atp1a1 and Fxyd2) or ((ENSHGLG00000000110 or Atp1b3 or ENSHGLG00000017403) and Atp1a1 and Fxyd2) or ((ENSHGLG00000000110 or Atp1b3 or ENSHGLG00000017403) and LOC101721770 and Fxyd2) or ((ENSHGLG00000000110 or Atp1b3 or ENSHGLG00000017403) and Atp1a3 and Fxyd2) or ((ENSHGLG00000016040 or LOC101721060) and Atp1b4 and Fxyd2) or ((ENSHGLG00000016040 or LOC101721060) and ENSHGLG00000001991 and Fxyd2) or (Atp1a1 and Atp1b2 and Fxyd2) or (Atp1b4 and LOC101721770 and Fxyd2) or (ENSHGLG00000001991 and LOC101721770 and Fxyd2) or (Atp1b2 and LOC101721770 and Fxyd2) or (Atp1b4 and Atp1a3 and Fxyd2) or (ENSHGLG00000001991 and Atp1a3 and Fxyd2) or (Atp1a3 and Atp1b2 and Fxyd2).
- H+ [cytosol] + Na+ [extracellular] => H+ [extracellular] + Na+ [cytosol]. HMR_5430, encoded by Slc9a3 or Slc9a1 or Slc9a5 or Slc9a4 or Slc9a2 or Slc9a9.
- K+ [cytosol] => K+ [extracellular]. HMR_5433, encoded by (Abcc8 and Kcnj8) or (Abcc9 and Kcnj8) or (Abcc8 and Kcnj11) or (Abcc9 and Kcnj11).
- 2 Na+ [extracellular] + taurolithocholate [extracellular] => 2 Na+ [cytosol] + taurolithocholate [cytosol]. HMR_5435, encoded by Slc10a2 or Slc10a1. PMID 11076396, 11819755, 17404808, 6384004.
- taurolithocholate [cytosol] <=> taurolithocholate [peroxisome]. Transprot of Taurolithocholate, Peroxisomal, no gene assigned.
- glycolithocholate [extracellular] + 2 Na+ [extracellular] => glycolithocholate [cytosol] + 2 Na+ [cytosol]. HMR_5436, encoded by Slc10a2 or Slc10a1. PMID 11076396, 11819755, 17404808, 6384004.
- 2 Na+ [extracellular] + tauroursodeoxycholate [extracellular] => 2 Na+ [cytosol] + tauroursodeoxycholate [cytosol]. HMR_5437, encoded by Slc10a2 or Slc10a1. PMID 11076396, 11819755, 17404808, 6384004.
- glycoursodeoxycholate [extracellular] + 2 Na+ [extracellular] => glycoursodeoxycholate [cytosol] + 2 Na+ [cytosol]. HMR_5438, encoded by Slc10a2 or Slc10a1. PMID 11076396, 11819755, 17404808, 6384004.
- bilirubin [extracellular] => bilirubin [cytosol]. HMR_5440, no gene assigned. PMID 12883891, 12856180, 11023036, 1554704, 18021224, 4553030, 793184, 8725559, 8781017, 12739169.
- citrate [extracellular] + H+ [extracellular] => citrate [cytosol] + H+ [cytosol]. HMR_5993, no gene assigned.
- citrate [extracellular] + Na+ [extracellular] => citrate [cytosol] + Na+ [cytosol]. HMR_5994, encoded by Slc13a5 or Slc13a2.
- citrate [extracellular] + 2 Na+ [extracellular] => citrate [cytosol] + 2 Na+ [cytosol]. HMR_5995, encoded by Slc13a2.
- citrate [extracellular] + 3 Na+ [extracellular] => citrate [cytosol] + 3 Na+ [cytosol]. HMR_5996, encoded by Slc13a3 or Slc7a6. PMID 12739168, 12915942.
- citrate [extracellular] + 4 Na+ [extracellular] => citrate [cytosol] + 4 Na+ [cytosol]. HMR_5997, encoded by Slc13a5. PMID 12915942.
- Na+ [extracellular] + Pi [extracellular] => Na+ [cytosol] + Pi [cytosol]. HMR_6057, encoded by Slc17a1. PMID 12811560.
- prostaglandin F2alpha [extracellular] => prostaglandin F2alpha [cytosol]. HMR_6247, encoded by Slco2a1 or Slc22a3 or Slc22a2 or Slc22a1. PMID 12883891, 12856180, 11023036, 1554704, 18021224, 4553030, 793184, 8725559, 8781017, 12739169.
- estrone 3-sulfate [extracellular] => estrone 3-sulfate [cytosol]. HMR_6248, encoded by ENSHGLG00000015264. PMID 12883891, 12856180, 11023036, 1554704, 18021224, 4553030, 793184, 8725559, 8781017, 12739169.
- dehydroepiandrosterone sulfate [extracellular] => dehydroepiandrosterone sulfate [cytosol]. HMR_6249, encoded by ENSHGLG00000015264. PMID 12883891, 12856180, 11023036, 1554704, 18021224, 4553030, 793184, 8725559, 8781017, 12739169.
- prostaglandin D2 [extracellular] => prostaglandin D2 [cytosol]. HMR_6266, encoded by Slco2a1. PMID 12883891, 12856180, 11023036, 1554704, 18021224, 4553030, 793184, 8725559, 8781017, 12739169.
- ATP [cytosol] + H2O [cytosol] + lipoic acid [extracellular] + 2 Na+ [extracellular] => ADP [cytosol] + H+ [cytosol] + lipoic acid [cytosol] + 2 Na+ [cytosol] + Pi [cytosol]. HMR_6406, encoded by Slc5a6. PMID 16415531.
- alpha-tocotrienol [cytosol] <=> alpha-tocotrienol [extracellular]. HMR_6424, no gene assigned.
- gamma-tocotrienol [extracellular] => gamma-tocotrienol [cytosol]. HMR_6439, no gene assigned.
- gamma-tocotrienol [cytosol] <=> gamma-tocotrienol [endoplasmic reticulum]. HMR_6440, no gene assigned.
- gamma-tocopherol [cytosol] <=> gamma-tocopherol [extracellular]. HMR_6462, no gene assigned.
- alpha-tocopherol [cytosol] <=> alpha-tocopherol [extracellular]. HMR_6474, encoded by Scarb1 and Npc1l1.
- FAD [cytosol] <=> FAD [extracellular]. HMR_6512, encoded by LOC101721883 or Mtmr1 or Trnt1 or ENSHGLG00000004229 or ENSHGLG00000004940 or Sgpp1 or Phpt1 or Plpp2 or Mtmr2 or Mtmr6 or ENSHGLG00000017089 or Plpp3 or Sgpp2 or Plpp1 or Mtrex. PMID 14977409, 17466261.
- hydrogen-cyanide [cytosol] <=> hydrogen-cyanide [extracellular]. HMR_6516, no gene assigned.
- retinol [extracellular] => retinol [cytosol]. HMR_6628, encoded by (Rbp4 and ENSHGLG00000011860 and Stra6) or (Rbp4 and Rbp2 and Stra6).
- retinol [cytosol] <=> retinol [endoplasmic reticulum]. HMR 6629, no gene assigned.
- benzo[a]pyrene [extracellular] => benzo[a]pyrene [cytosol]. HMR_7109, no gene assigned.
- naphthalene [extracellular] => naphthalene [cytosol]. HMR_7111, no gene assigned.
- aflatoxin B1 [extracellular] => aflatoxin B1 [cytosol]. HMR_7113, no gene assigned.
- trichloroethene [extracellular] => trichloroethene [cytosol]. HMR_7115, no gene assigned.
- bromobenzene [extracellular] => bromobenzene [cytosol]. HMR_7117, no gene assigned.
- 7,12-dimethylbenz[a]anthracene [extracellular] => 7,12-dimethylbenz[a]anthracene [cytosol]. HMR_7119, no gene assigned.
- 4-(n-nitrosomethylamino)-1-(3-pyridyl)-1-butanone [extracellular] => 4-(n-nitrosomethylamino)-1-(3-pyridyl)-1-butanone [cytosol]. HMR_7121, no gene assigned.
- 1-nitronaphthalene [extracellular] => 1-nitronaphthalene [cytosol]. HMR_7123, no gene assigned.
- 1,1-dichloroethylene [extracellular] => 1,1-dichloroethylene [cytosol]. HMR_7125, no gene assigned.
- 1,2-dibromoethane [extracellular] => 1,2-dibromoethane [cytosol]. HMR_7127, no gene assigned.
- heparan sulfate proteoglycan [Golgi apparatus] => heparan sulfate proteoglycan [extracellular]. HMR_7223, no gene assigned.
- heparan sulfate proteoglycan [extracellular] => heparan sulfate proteoglycan [lysosome]. HMR_7224, no gene assigned.
- xylitol [cytosol] <=> xylitol [extracellular]. HMR_7253, no gene assigned.
- keratan sulfate I [Golgi apparatus] => keratan sulfate I [extracellular]. HMR_7372, no gene assigned.
- keratan sulfate I [extracellular] => keratan sulfate I [lysosome]. HMR_7374, no gene assigned.
- keratan sulfate II (core 2-linked) [Golgi apparatus] => keratan sulfate II (core 2-linked) [extracellular]. HMR_7453, no gene assigned.
- keratan sulfate II (core 2-linked) [extracellular] => keratan sulfate II (core 2-linked) [lysosome]. HMR_7454, no gene assigned.
- keratan sulfate II (core 4-linked) [Golgi apparatus] => keratan sulfate II (core 4-linked) [extracellular]. HMR_7482, no gene assigned.
- keratan sulfate II (core 4-linked) [extracellular] => keratan sulfate II (core 4-linked) [lysosome]. HMR_7483, no gene assigned.
- chondroitin sulfate A (GalNAc4S-GlcA) proteoglycan [Golgi apparatus] => chondroitin sulfate A (GalNAc4S-GlcA) proteoglycan [extracellular]. HMR_7499, encoded by Slc29a2.
- chondroitin sulfate A (GalNAc4S-GlcA) proteoglycan [extracellular] => chondroitin sulfate A (GalNAc4S-GlcA) proteoglycan [lysosome]. HMR_7500, no gene assigned.
- chondroitin sulfate B - dermatan sulfate (IdoA2S-GalNAc4S) proteoglycan [Golgi apparatus] => chondroitin sulfate B - dermatan sulfate (IdoA2S-GalNAc4S) proteoglycan [extracellular]. HMR_7511, no gene assigned.
- chondroitin sulfate B - dermatan sulfate (IdoA2S-GalNAc4S) proteoglycan [extracellular] => chondroitin sulfate B - dermatan sulfate (IdoA2S-GalNAc4S) proteoglycan [lysosome]. HMR_7512, no gene assigned.
- chondroitin sulfate C (GalNAc6S-GlcA) proteoglycan [Golgi apparatus] => chondroitin sulfate C (GalNAc6S-GlcA) proteoglycan [extracellular]. HMR_7523, no gene assigned.
- chondroitin sulfate C (GalNAc6S-GlcA) proteoglycan [extracellular] => chondroitin sulfate C (GalNAc6S-GlcA) proteoglycan [lysosome]. HMR_7524, no gene assigned.
- chondroitin sulfate D (GlcNAc6S-GlcA2S) proteoglycan [Golgi apparatus] => chondroitin sulfate D (GlcNAc6S-GlcA2S) proteoglycan [extracellular]. HMR_7539, no gene assigned.
- chondroitin sulfate D (GlcNAc6S-GlcA2S) proteoglycan [extracellular] => chondroitin sulfate D (GlcNAc6S-GlcA2S) proteoglycan [lysosome]. HMR_7540, no gene assigned.
- chondroitin sulfate E (GalNAc4,6diS-GlcA) proteoglycan [Golgi apparatus] => chondroitin sulfate E (GalNAc4,6diS-GlcA) proteoglycan [extracellular]. HMR_7555, no gene assigned.
- chondroitin sulfate E (GalNAc4,6diS-GlcA) proteoglycan [extracellular] => chondroitin sulfate E (GalNAc4,6diS-GlcA) proteoglycan [lysosome]. HMR_7556, no gene assigned.
- PA6 [Golgi apparatus] => PA6 [extracellular]. HMR_7579, no gene assigned.
- PA6 [extracellular] => PA6 [lysosome]. HMR_7581, no gene assigned.
- n2m2nmasn [Golgi apparatus] <=> n2m2nmasn [extracellular]. HMR_7583, no gene assigned.
- n2m2nmasn [extracellular] => n2m2nmasn [lysosome]. HMR_7584, no gene assigned.
- 2-acetyl-1-alkyl-sn-glycero-3-phosphocholine [cytosol] <=> 2-acetyl-1-alkyl-sn-glycero-3-phosphocholine [extracellular]. HMR_7608, no gene assigned.
- 1-organyl-2-lyso-sn-glycero-3-phosphocholine [cytosol] <=> 1-organyl-2-lyso-sn-glycero-3-phosphocholine [extracellular]. HMR_7609, no gene assigned.
- 3 5-hydroxy-L-tryptophan [cytosol] + 2 ATP [cytosol] + 2 H2O [cytosol] => 3 5-hydroxy-L-tryptophan [extracellular] + 2 ADP [cytosol] + 2 H+ [cytosol] + 2 Pi [cytosol]. HMR_7634, encoded by Slc18a1 or Slc18a2.
- 3 adrenaline [cytosol] + 2 ATP [cytosol] + 2 H2O [cytosol] => 2 ADP [cytosol] + 3 adrenaline [extracellular] + 2 H+ [cytosol] + 2 Pi [cytosol]. HMR_7635, encoded by Slc18a1 or Slc18a2.
- adrenaline [cytosol] <=> adrenaline [extracellular]. HMR_9192, encoded by Slc29a4 or Slc22a2 or Slc22a1.
- apoC-lys [cytosol] <=> apoC-lys [extracellular]. HMR_7660, no gene assigned.
- 1-methylnicotinamide [cytosol] + ATP [cytosol] + H2O [cytosol] => 1-methylnicotinamide [extracellular] + ADP [cytosol] + H+ [cytosol] + Pi [cytosol]. HMR_7679, no gene assigned.
- 1-methylnicotinamide [cytosol] <=> 1-methylnicotinamide [extracellular]. HMR_9618, encoded by Slc22a2 or Slc22a1.
- cys-gly [extracellular] + 2 H+ [extracellular] => cys-gly [cytosol] + 2 H+ [cytosol]. HMR_7680, encoded by Slc15a2 or Slc15a1.
- PNP [cytosol] <=> PNP [extracellular]. HMR_7690, no gene assigned.
- ATP [cytosol] + cAMP [cytosol] + H2O [cytosol] => ADP [cytosol] + cAMP [extracellular] + H+ [cytosol] + Pi [cytosol]. HMR_7691, encoded by Abcc4 or Abcc5.
- ATP [cytosol] + cGMP [cytosol] + H2O [cytosol] => ADP [cytosol] + cGMP [extracellular] + H+ [cytosol] + Pi [cytosol]. HMR_7692, encoded by Abcc4 or Abcc5.
- heme [cytosol] <=> heme [extracellular]. HMR_7735, encoded by Slc46a1. PMID 17129779.
- NAD+ [cytosol] => NAD+ [extracellular]. HMR_7774, no gene assigned.
- ADP [cytosol] => ADP [extracellular]. HMR_7781, no gene assigned.
- CTP [cytosol] => CTP [extracellular]. HMR_7787, no gene assigned.
- CO [cytosol] <=> CO [extracellular]. HMR_7798, no gene assigned.
- ethanolamine [cytosol] <=> ethanolamine [extracellular]. HMR_7896, no gene assigned.
- ITP [cytosol] <=> ITP [extracellular]. HMR 7898, no gene assigned.
- dITP [cytosol] <=> dITP [extracellular]. HMR 7900, no gene assigned.
- hemoglobin [cytosol] <=> hemoglobin [extracellular]. HMR_7901, no gene assigned. PMID 12883891, 12856180, 11023036, 1554704, 18021224, 4553030, 793184, 8725559, 8781017, 12739169.
- Na+ [extracellular] + selenate [extracellular] => Na+ [cytosol] + selenate [cytosol]. HMR_7904, encoded by ENSHGLG00000019390.
- ADP-ribose [cytosol] <=> ADP-ribose [extracellular]. HMR_7905, encoded by Cd38.
- dihydroneopterin [cytosol] <=> dihydroneopterin [extracellular]. HMR 7906, no gene assigned.
- estrone 3-sulfate [extracellular] + 2 Na+ [extracellular] => estrone 3-sulfate [cytosol] + 2 Na+ [cytosol]. HMR_7946, encoded by Slc10a2 or Slc10a1.
- 6beta-hydroxytestosterone [cytosol] <=> 6beta-hydroxytestosterone [extracellular]. HMR_7961, no gene assigned.
- ATP [cytosol] + estrone-glucuronide [cytosol] + H2O [cytosol] => ADP [cytosol] + estrone-glucuronide [extracellular] + H+ [cytosol] + Pi [cytosol]. HMR_7964, encoded by Abcc3.
- androsterone-glucuronide [cytosol] + ATP [cytosol] + H2O [cytosol] => ADP [cytosol] + androsterone-glucuronide [extracellular] + H+ [cytosol] + Pi [cytosol]. HMR_7967, encoded by Abcc1.
- 5alpha-dihydrotestosterone-sulfate [cytosol] <=> 5alpha-dihydrotestosterone-sulfate [extracellular]. HMR_7975, no gene assigned.
- testosterone sulfate [cytosol] <=> testosterone sulfate [extracellular]. HMR_7979, no gene assigned.
- ATP [cytosol] + etiocholan-3alpha-ol-17-one 3-glucuronide [cytosol] + H2O [cytosol] => ADP [cytosol] + etiocholan-3alpha-ol-17-one 3-glucuronide [extracellular] + H+ [cytosol] + Pi [cytosol]. HMR_7982, encoded by Abcc1.
- 16-glucuronide-estriol [cytosol] + ATP [cytosol] + H2O [cytosol] => 16-glucuronide-estriol [extracellular] + ADP [cytosol] + H+ [cytosol] + Pi [cytosol]. HMR_7986, encoded by Abcc1.
- 5alpha-dihydrotestosterone-glucuronide [cytosol] + ATP [cytosol] + H2O [cytosol] => 5alpha-dihydrotestosterone-glucuronide [extracellular] + ADP [cytosol] + H+ [cytosol] + Pi [cytosol]. HMR_7990, encoded by Abcc1.
- vitamin D2 [cytosol] <=> vitamin D2 [extracellular]. HMR_7994, no gene assigned.
- 25-hydroxyvitamin D2 [cytosol] <=> 25-hydroxyvitamin D2 [extracellular]. HMR_7997, no gene assigned.
- calcidiol [cytosol] <=> calcidiol [extracellular]. HMR_8010, no gene assigned.
- [protein]-L-lysine [cytosol] <=> [protein]-L-lysine [extracellular]. HMR 8023, no gene assigned.
- [protein]-L-lysine [extracellular] <=> [protein]-L-lysine [nucleus]. Peptide (Lysine) Nuclear Transport via Diffusion (EC 3.1.4.17), no gene assigned.
- [protein]-L-lysine [cytosol] <=> [protein]-L-lysine [nucleus]. HMR_8024, no gene assigned.
- debrisoquin [cytosol] <=> debrisoquin [extracellular]. HMR_8031, encoded by Slc22a2.
- 4-hydroxy-debrisoquine [cytosol] <=> 4-hydroxy-debrisoquine [extracellular]. HMR_8033, no gene assigned.
- 4-nitrocatechol [cytosol] <=> 4-nitrocatechol [extracellular]. HMR_8035, no gene assigned.
- coumarin [cytosol] <=> coumarin [extracellular]. HMR_8039, no gene assigned.
- umbelliferone [cytosol] <=> umbelliferone [extracellular]. HMR_8041, no gene assigned.
- antipyrine [cytosol] <=> antipyrine [extracellular]. HMR_8042, no gene assigned.
- edaravone [cytosol] <=> edaravone [extracellular]. HMR_8044, no gene assigned.
- omeprazole [cytosol] <=> omeprazole [extracellular]. HMR_8045, no gene assigned.
- 5-hydroxy-omeprazole [cytosol] <=> 5-hydroxy-omeprazole [extracellular]. HMR_8047, no gene assigned.
- paclitaxel [cytosol] <=> paclitaxel [extracellular]. HMR_8048, no gene assigned.
- 6-hydroxypaclitaxel [cytosol] <=> 6-hydroxypaclitaxel [extracellular]. HMR_8050, no gene assigned.
- tolbutamide [cytosol] <=> tolbutamide [extracellular]. HMR_8051, no gene assigned.
- 4-hydroxy-tolbutamide [cytosol] <=> 4-hydroxy-tolbutamide [extracellular]. HMR_8053, no gene assigned.
- nifedipine [cytosol] <=> nifedipine [extracellular]. HMR_8054, no gene assigned.
- hydroxy-nifedipine [cytosol] <=> hydroxy-nifedipine [extracellular]. HMR 8056, no gene assigned.
- ebastine [cytosol] <=> ebastine [extracellular]. HMR_8057, no gene assigned.
- hydroxylated-ebastine [cytosol] <=> hydroxylated-ebastine [extracellular]. HMR_8061, no gene assigned.
- deoxyribose [cytosol] <=> deoxyribose [extracellular]. HMR_8073, no gene assigned.
- 2-methylcitrate [cytosol] <=> 2-methylcitrate [extracellular]. HMR_8079, no gene assigned.
- 3,4-dihydroxyphenylethyleneglycol [cytosol] <=> 3,4-dihydroxyphenylethyleneglycol [extracellular]. HMR_8080, no gene assigned.
- norepinephrine sulfate [cytosol] => norepinephrine sulfate [extracellular]. HMR_8095, no gene assigned.
- 4-nitrophenyl-sulfate [cytosol] <=> 4-nitrophenyl-sulfate [extracellular]. HMR_8101, no gene assigned.
- 4-pyridoxate [cytosol] + ATP [cytosol] + H2O [cytosol] => 4-pyridoxate [extracellular] + ADP [cytosol] + H+ [cytosol] + Pi [cytosol]. HMR_8103, no gene assigned.
- 5-alpha-dihydrotestosterone [cytosol] <=> 5-alpha-dihydrotestosterone [extracellular]. HMR_8104, no gene assigned.
- gal-glcnac-gal-globoside [cytosol] <=> gal-glcnac-gal-globoside [extracellular]. HMR_8154, no gene assigned.
- sialyl(1,3)-sialyl(2,6)-galactosylgloboside [cytosol] <=> sialyl(1,3)-sialyl(2,6)-galactosylgloboside [extracellular]. HMR_8158, no gene assigned.
- sialyl(2,3)-sialyl(2,6)-galactosylgloboside [cytosol] <=> sialyl(2,3)-sialyl(2,6)-galactosylgloboside [extracellular]. HMR_8161, no gene assigned.
- disialylgalactosylgloboside [cytosol] <=> disialylgalactosylgloboside [extracellular]. HMR_8164, no gene assigned.
- digalactosylceramidesulfate [cytosol] <=> digalactosylceramidesulfate [extracellular]. HMR_8214, no gene assigned.
- fucosyl-galactosylgloboside [cytosol] <=> fucosyl-galactosylgloboside [extracellular]. HMR_8223, no gene assigned.
- acetyl-CoA [cytosol] <=> acetyl-CoA [Golgi apparatus]. HMR_8225, encoded by Slc33a1.
- 9-O-acetylated-GD3 [cytosol] <=> 9-O-acetylated-GD3 [extracellular]. HMR_8229, no gene assigned.
- 9-O-acetylated-GT3 [cytosol] <=> 9-O-acetylated-GT3 [extracellular]. HMR_8231, no gene assigned.
- sphinganine-1-phosphate [cytosol] <=> sphinganine-1-phosphate [extracellular]. HMR_8240, no gene assigned.
- sphingosylphosphorylcholine [cytosol] <=> sphingosylphosphorylcholine [extracellular]. HMR_8247, no gene assigned.
- galgalgalthcrm heparan sulfate [cytosol] <=> galgalgalthcrm heparan sulfate [extracellular]. HMR_8253, no gene assigned.
- fucacgalfucgalacglcgalgluside heparan sulfate [cytosol] <=> fucacgalfucgalacglcgalgluside heparan sulfate [extracellular]. HMR_8266, no gene assigned.
- fucgalfucgalacglcgalgluside heparan sulfate [cytosol] <=> fucgalfucgalacglcgalgluside heparan sulfate [extracellular]. HMR_8270, no gene assigned.
- glycolipid [cytosol] <=> glycolipid [extracellular]. HMR_8273, no gene assigned.
- galfuc12gal14acglcgalgluside heparan sulfate [cytosol] <=> galfuc12gal14acglcgalgluside heparan sulfate [extracellular]. HMR_8283, no gene assigned.
- type III A glycolipid [cytosol] <=> type III A glycolipid [extracellular]. HMR_8290, no gene assigned.
- type IIIAb [cytosol] <=> type IIIAb [extracellular]. HMR_8297, no gene assigned.
- galfucgalacglcgal14acglcgalgluside heparan sulfate [cytosol] <=> galfucgalacglcgal14acglcgalgluside heparan sulfate [extracellular]. HMR_8300, no gene assigned.
- galgalfucfucgalacglcgalacglcgal14acglcgalgluside heparan sulfate [cytosol] <=> galgalfucfucgalacglcgalacglcgal14acglcgalgluside heparan sulfate [extracellular]. HMR_8304, no gene assigned.
- fucfucfucgalacglc13galacglcgal14acglcgalgluside heparan sulfate [cytosol] <=> fucfucfucgalacglc13galacglcgal14acglcgalgluside heparan sulfate [extracellular]. HMR_8311, no gene assigned.
- fucfuc132galacglcgal14acglcgalgluside heparan sulfate [cytosol] <=> fucfuc132galacglcgal14acglcgalgluside heparan sulfate [extracellular]. HMR_8313, no gene assigned.
- fucfucfucgalacglcgal14acglcgalgluside heparan sulfate [cytosol] <=> fucfucfucgalacglcgal14acglcgalgluside heparan sulfate [extracellular]. HMR_8315, no gene assigned.
- IV3Neu5Ac,III4Fuc-Lc4Cer [cytosol] <=> IV3Neu5Ac,III4Fuc-Lc4Cer [extracellular]. HMR_8321, no gene assigned.
- lacto-N-fucopentaosyl-III-ceramide [cytosol] <=> lacto-N-fucopentaosyl-III-ceramide [extracellular]. HMR_8324, no gene assigned.
- 3,8-LD1 [cytosol] <=> 3,8-LD1 [extracellular]. HMR_8329, no gene assigned.
- III3Fuc-nLc6Cer [cytosol] <=> III3Fuc-nLc6Cer [extracellular]. HMR_8336, no gene assigned.
- VI3NeuAc-nLc6Cer [cytosol] <=> VI3NeuAc-nLc6Cer [extracellular]. HMR_8339, no gene assigned.
- L-arabinose [cytosol] <=> L-arabinose [extracellular]. HMR_8340, no gene assigned.
- L-arabitol [cytosol] => L-arabitol [extracellular]. HMR_8343, no gene assigned.
- chitin-component [cytosol] <=> chitin-component [extracellular]. HMR 8374, no gene assigned.
- H2O2 [cytosol] <=> H2O2 [extracellular]. HMR_8408, no gene assigned.
- 2,6-dimethylheptanoyl-carnitine [cytosol] <=> 2,6-dimethylheptanoyl-carnitine [extracellular]. HMR_8420, no gene assigned.
- 1-alkyl-2-lysoglycerol-3-phosphocholine [cytosol] <=> 1-alkyl-2-lysoglycerol-3-phosphocholine [extracellular]. HMR_8520, no gene assigned.
- tyramine-O-sulfate [cytosol] => tyramine-O-sulfate [extracellular]. HMR_8536, no gene assigned.
- maltodecaose [cytosol] <=> maltodecaose [extracellular]. HMR 8567, no gene assigned.
- androsterone [cytosol] <=> androsterone [extracellular]. HMR_8593, no gene assigned.
- limonene [cytosol] <=> limonene [extracellular]. HMR_8595, no gene assigned.
- (-)-trans-carveol [cytosol] <=> (-)-trans-carveol [extracellular]. HMR_8597, no gene assigned.
- perillyl alcohol [cytosol] <=> perillyl alcohol [extracellular]. HMR_8599, no gene assigned.
- (+)-alpha-pinene [cytosol] <=> (+)-alpha-pinene [extracellular]. HMR_8600, no gene assigned.
- alpha-pinene-oxide [cytosol] <=> alpha-pinene-oxide [extracellular]. HMR_8602, no gene assigned.
- aquacob(III)alamin [extracellular] => aquacob(III)alamin [cytosol]. HMR_8612, no gene assigned.
- cytosine [cytosol] <=> cytosine [extracellular]. HMR_8636, encoded by Slc29a2.
- cortisol [cytosol] <=> cortisol [extracellular]. HMR_8678, no gene assigned.
- corticosterone [cytosol] <=> corticosterone [extracellular]. HMR_8679, no gene assigned.
- 3-mercaptolactate-cysteine-disulfide [cytosol] => 3-mercaptolactate-cysteine-disulfide [extracellular]. HMR_8686, no gene assigned.
- beta-carotene [cytosol] <=> beta-carotene [extracellular]. HMR_8696, no gene assigned.
- dopamine-3-O-sulfate [cytosol] => dopamine-3-O-sulfate [extracellular]. HMR_8723, no gene assigned.
- 3 Na+ [extracellular] + selenate [extracellular] => 3 Na+ [cytosol] + selenate [cytosol]. HMR_8732, encoded by ENSHGLG00000019390.
- D-tagatose [extracellular] => D-tagatose [cytosol]. HMR_8760, no gene assigned.
- phenylacetylglutamine [cytosol] <=> phenylacetylglutamine [extracellular]. HMR_8797, no gene assigned.
- dehydroascorbic acid [cytosol] <=> dehydroascorbic acid [extracellular]. HMR_8846, encoded by Slc2a1 or Slc2a4.
- 3,5,3-triiodothyronine-4-sulfate [cytosol] => 3,5,3-triiodothyronine-4-sulfate [extracellular]. HMR_8849, no gene assigned.
- ATP [cytosol] + H2O [cytosol] + testosterone glucuronide [cytosol] => ADP [cytosol] + H+ [cytosol] + Pi [cytosol] + testosterone glucuronide [extracellular]. HMR_8850, encoded by Abcc1.
- testosterone [cytosol] <=> testosterone [extracellular]. HMR_8852, no gene assigned.
- 3 Na+ [extracellular] + thiosulfate [extracellular] => 3 Na+ [cytosol] + thiosulfate [cytosol]. HMR_8853, encoded by ENSHGLG00000019390.
- thromboxane A2 [cytosol] <=> thromboxane A2 [extracellular]. HMR_8854, no gene assigned.
- 12-hydroxydodecanoic acid [cytosol] <=> 12-hydroxydodecanoic acid [extracellular]. HMR_8863, no gene assigned.
- 14-hydroxytetradecanoic acid [cytosol] <=> 14-hydroxytetradecanoic acid [extracellular]. HMR_8864, no gene assigned.
- 16-hydroxyhexadecanoic acid [cytosol] <=> 16-hydroxyhexadecanoic acid [extracellular]. HMR_8865, no gene assigned.
- 19-hydroxytestosterone [cytosol] <=> 19-hydroxytestosterone [extracellular]. HMR_8866, no gene assigned.
- aflatoxin B1-exo-8,9-epoxide [cytosol] <=> aflatoxin B1-exo-8,9-epoxide [extracellular]. HMR_8869, no gene assigned.
- estradiol-17beta [cytosol] <=> estradiol-17beta [extracellular]. HMR_8870, no gene assigned.
- IV3NeuAc,III3Fuc-nLc4Cer [cytosol] <=> IV3NeuAc,III3Fuc-nLc4Cer [extracellular]. HMR_8873, no gene assigned.
- globoside [cytosol] <=> globoside [extracellular]. HMR_8878, no gene assigned.
- GD1beta [cytosol] <=> GD1beta [extracellular]. HMR_8881, no gene assigned.
- GD1c [cytosol] <=> GD1c [extracellular]. HMR_8883, no gene assigned.
- betaine [extracellular] + 2 Na+ [extracellular] => betaine [cytosol] + 2 Na+ [cytosol]. HMR_8889, encoded by ENSHGLG00000005175.
- ATP [cytosol] + H2O [cytosol] + K+ [extracellular] => ADP [cytosol] + H+ [cytosol] + K+ [cytosol] + Pi [cytosol]. HMR_8892 (EC 3.6.3.10), encoded by (Atp4b and Atp4a) or (Atp4b and Atp12a).
- glycerate [cytosol] => glycerate [extracellular]. HMR_8893, no gene assigned.
- GP1calpha [cytosol] <=> GP1calpha [extracellular]. HMR_8896, no gene assigned.
- GP1c [cytosol] <=> GP1c [extracellular]. HMR_8898, no gene assigned.
- GQ1balpha [cytosol] <=> GQ1balpha [extracellular]. HMR_8899, no gene assigned.
- GQ1b [cytosol] <=> GQ1b [extracellular]. HMR_8901, no gene assigned.
- GT1a [cytosol] <=> GT1a [extracellular]. HMR_8903, no gene assigned.
- 4-hydroxy-17beta-estradiol [cytosol] <=> 4-hydroxy-17beta-estradiol [extracellular]. HMR_8905, no gene assigned.
- 4-hydroxyphenylacetate [cytosol] <=> 4-hydroxyphenylacetate [extracellular]. HMR_8907, no gene assigned.
- lactose [Golgi apparatus] => lactose [cytosol]. HMR_8913, no gene assigned.
- lactose [cytosol] <=> lactose [lysosome]. HMR_8763, no gene assigned.
- Na+ [extracellular] + NH3 [cytosol] => Na+ [cytosol] + NH3 [extracellular]. HMR_8925, encoded by Slc9a3 or Slc9a1 or Slc9a2.
- (1R,2S)-naphthalene 1,2-oxide [cytosol] <=> (1R,2S)-naphthalene 1,2-oxide [extracellular]. HMR_8927, no gene assigned.
- progesterone [cytosol] <=> progesterone [extracellular]. HMR_8931, no gene assigned.
- XTP [cytosol] <=> XTP [extracellular]. HMR_9173, no gene assigned.
- itaconate [cytosol] <=> itaconate [extracellular]. HMR 9175, no gene assigned.
- estriol [cytosol] <=> estriol [extracellular]. HMR 9176, no gene assigned.
- D-arginine [cytosol] <=> D-arginine [extracellular]. HMR_9182, no gene assigned.
- ADP-glucose [cytosol] <=> ADP-glucose [extracellular]. HMR_9183, no gene assigned.
- ADP-mannose [cytosol] <=> ADP-mannose [extracellular]. HMR 9184, no gene assigned.
- D-ribulose [cytosol] <=> D-ribulose [extracellular]. HMR 9185, no gene assigned.
- glucose-1,6-bisphosphate [cytosol] <=> glucose-1,6-bisphosphate [extracellular]. HMR 9187, no gene assigned.
- hyodeoxycholate [cytosol] <=> hyodeoxycholate [extracellular]. HMR 9188, no gene assigned.
- glycodeoxycholate [cytosol] <=> glycodeoxycholate [extracellular]. HMR 9189, no gene assigned.
- agmatine [cytosol] <=> agmatine [extracellular]. HMR_9193, encoded by Slc22a2.
- Fe3+ [extracellular] => Fe3+ [cytosol]. HMR_9196, encoded by Heph or Slc40a1.
- lipoic acid [extracellular] + 2 Na+ [extracellular] => lipoic acid [cytosol] + 2 Na+ [cytosol]. HMR 9608, encoded by Slc5a6.
- Na+ [extracellular] + succinate [extracellular] => Na+ [cytosol] + succinate [cytosol]. Na+/succinate symporter, encoded by Slc13a2.
- L-iduronic acid [cytosol] => L-iduronic acid [extracellular]. HMR_9636, no gene assigned.
- 5-deoxyadenosine [cytosol] <=> 5-deoxyadenosine [extracellular]. HMR_9637, no gene assigned.
- 4-aminobutanal [cytosol] <=> 4-aminobutanal [extracellular]. HMR 9638, no gene assigned.
- alloxan [cytosol] <=> alloxan [extracellular]. HMR 9639, no gene assigned.
- sphingosine [cytosol] <=> sphingosine [extracellular]. HMR_9641, no gene assigned.
- ADP-ribose-2-phosphate [cytosol] <=> ADP-ribose-2-phosphate [extracellular]. HMR 9642, no gene assigned.
- G00040 [cytosol] <=> G00040 [extracellular]. HMR_9643, no gene assigned.
- G00079 [cytosol] <=> G00079 [extracellular]. HMR 9644, no gene assigned.
- G00082 [cytosol] <=> G00082 [extracellular]. HMR_9645, no gene assigned.
- V3(NeuAc)2-Gb5Cer [cytosol] <=> V3(NeuAc)2-Gb5Cer [extracellular]. HMR 9647, no gene assigned.
- G00086 [cytosol] <=> G00086 [extracellular]. HMR_9651, no gene assigned.
- homovanillate [cytosol] => homovanillate [extracellular]. HMR 9652, no gene assigned.
- 4-hydroxyretinoic acid [cytosol] <=> 4-hydroxyretinoic acid [extracellular]. HMR 9656, no gene assigned.
- 3-deoxy-D-glycero-D-galacto-2-nonulosonic acid [cytosol] <=> 3-deoxy-D-glycero-D-galacto-2-nonulosonic acid [extracellular]. HMR 9657, no gene assigned.
- eumelanin [cytosol] <=> eumelanin [extracellular]. HMR_9659, no gene assigned.
- dolichol [cytosol] => dolichol [extracellular]. HMR 9720, no gene assigned.
- glycogen [cytosol] <=> glycogen [extracellular]. HMR_9728, no gene assigned.
- D-glucitol [cytosol] <=> D-glucitol [extracellular]. HMR_4312, encoded by Arcn1 or Cope or Copb1 or Copg2 or Copb2 or Copa or ENSHGLG00000015262 or ENSHGLG00000018234.
- creatine-phosphate [mitochondria] => creatine-phosphate [cytosol]. HMR_8430, no gene assigned.
- creatine-phosphate [cytosol] <=> creatine-phosphate [extracellular]. Transport of Creatine Phosphate, Extracellular (Assumed Diffusion), no gene assigned.
- (S)-3-sulfolactate [mitochondria] => (S)-3-sulfolactate [cytosol]. HMR_8070, no gene assigned.
- (S)-3-sulfolactate [cytosol] => (S)-3-sulfolactate [extracellular]. HMR_8071, no gene assigned.
- SAM [cytosol] => SAM [mitochondria]. HMR_9015, encoded by Slc25a26. PMID 14674884.
- CDP [cytosol] => CDP [mitochondria]. HMR 9019, no gene assigned.
- FAD [cytosol] => FAD [mitochondria]. HMR_9020, encoded by Slc25a32. PMID 32166001.
- pentanoyl-CoA [cytosol] <=> pentanoyl-CoA [mitochondria]. HMR 0166, no gene assigned.
- heptanoyl-CoA [cytosol] <=> heptanoyl-CoA [mitochondria]. HMR 0172, no gene assigned.
- octanoyl-CoA [cytosol] <=> octanoyl-CoA [mitochondria]. HMR_0175, no gene assigned.
- nonanoyl-CoA [cytosol] <=> nonanoyl-CoA [mitochondria]. HMR 0178, no gene assigned.
- decanoyl-CoA [cytosol] <=> decanoyl-CoA [mitochondria]. HMR 0182, no gene assigned.
- undecanoyl-CoA [cytosol] <=> undecanoyl-CoA [mitochondria]. HMR 0185, no gene assigned.
- acyl-CoA pool [cytosol] => acyl-CoA pool [mitochondria]. HMR_0578, no gene assigned. PMID 1550861.
- CL pool [cytosol] <=> CL pool [mitochondria]. HMR 0587, no gene assigned.
- 5(S)-HPETE [cytosol] <=> 5(S)-HPETE [mitochondria]. HMR 0962, no gene assigned.
- 5-oxo-6-trans-LTB4 [cytosol] <=> 5-oxo-6-trans-LTB4 [mitochondria]. HMR_1145, no gene assigned.
- 3-oxo-10(R)-hydroxy-octadeca-(6E,8E,12Z)-trienoate [cytosol] <=> 3-oxo-10(R)-hydroxy-octadeca-(6E,8E,12Z)-trienoate [mitochondria]. HMR_1173, no gene assigned.
- 5-oxo-(6E)-12-epi-LTB4 [cytosol] <=> 5-oxo-(6E)-12-epi-LTB4 [mitochondria]. HMR_1187, no gene assigned.
- 3-oxo-10(S)-hydroxy-octadeca-(6E,8E,12Z)-trienoate [cytosol] <=> 3-oxo-10(S)-hydroxy-octadeca-(6E,8E,12Z)-trienoate [mitochondria]. HMR_1215, no gene assigned.
- 20-COOH-10,11-dihydro-LTB4 [cytosol] <=> 20-COOH-10,11-dihydro-LTB4 [mitochondria]. HMR 1243, no gene assigned.
- 10,11-dihydro-LTB4-CoA [cytosol] => 10,11-dihydro-LTB4-CoA [mitochondria]. HMR_1267, no gene assigned.
- 10,11-dihydro-12-epi-LTB4 [cytosol] <=> 10,11-dihydro-12-epi-LTB4 [mitochondria]. HMR 1284, no gene assigned.
- HMG-CoA [cytosol] <=> HMG-CoA [mitochondria]. HMR_1572, no gene assigned.
- 5beta-cholestan-3alpha,7alpha,12alpha-triol [cytosol] <=> 5beta-cholestan-3alpha,7alpha,12alpha-triol [mitochondria]. HMR_1602, no gene assigned. PMID 12543708.
- cholesterol-STAR [cytosol] <=> cholesterol-STAR [mitochondria]. HMR_1925, no gene assigned.
- isocaproic-aldehyde [mitochondria] => isocaproic-aldehyde [cytosol]. HMR_1930, no gene assigned.
- isocaproic-aldehyde [cytosol] <=> isocaproic-aldehyde [extracellular]. HMR_8100, no gene assigned.
- isocaproic-aldehyde [cytosol] <=> isocaproic-aldehyde [endoplasmic reticulum]. 4-Methylpentanal Transport, Endoplasmatic Reticulum, no gene assigned. PMID 8428987.
- pregnenolone [cytosol] <=> pregnenolone [mitochondria]. HMR_1936, no gene assigned.
- 11-deoxycortisol [cytosol] => 11-deoxycortisol [mitochondria]. HMR_1994, no gene assigned. PMID 15583024.
- cortisol [cytosol] <=> cortisol [mitochondria]. HMR_1997, no gene assigned.
- 11-deoxycorticosterone [cytosol] => 11-deoxycorticosterone [mitochondria]. HMR_2008, no gene assigned. PMID 15583024.
- aldosterone [mitochondria] => aldosterone [cytosol]. HMR_2012, no gene assigned.
- aldosterone [cytosol] <=> aldosterone [extracellular]. HMR_2013, no gene assigned.
- estrone-2,3-quinone [cytosol] <=> estrone-2,3-quinone [mitochondria]. HMR_2065, no gene assigned.
- estrone-3,4-quinone [cytosol] <=> estrone-3,4-quinone [mitochondria]. HMR_2080, no gene assigned.
- 17beta-estradiol-3,4-quinone [cytosol] + H+ [inner mitochondria] => 17beta-estradiol-3,4-quinone [mitochondria] + H+ [mitochondria]. HMR_2094, no gene assigned.
- 17beta-estradiol-2,3-quinone [cytosol] <=> 17beta-estradiol-2,3-quinone [mitochondria]. HMR_2105, no gene assigned.
- 2-methyl-3-oxopropanoate [cytosol] <=> 2-methyl-3-oxopropanoate [mitochondria]. HMR_3762, no gene assigned.
- methylmalonate [cytosol] <=> methylmalonate [mitochondria]. HMR_3789, no gene assigned.
- L-glutamate 5-semialdehyde [cytosol] <=> L-glutamate 5-semialdehyde [mitochondria]. HMR_3818, no gene assigned.
- H2O2 [cytosol] <=> H2O2 [mitochondria]. HMR_3946, no gene assigned.
- aminoacetone [mitochondria] => aminoacetone [cytosol]. HMR_3954, no gene assigned.
- aminoacetone [extracellular] <=> aminoacetone [cytosol]. Assumed Passive Diffusion into Extracellular Space, no gene assigned.
- thiamin-PP [cytosol] + H+ [inner mitochondria] => H+ [mitochondria] + thiamin-PP [mitochondria]. HMR_4205, no gene assigned.
- nicotinamide D-ribonucleotide [cytosol] <=> nicotinamide D-ribonucleotide [mitochondria]. HMR 4266, no gene assigned.
- phenylacetaldehyde [cytosol] + H+ [inner mitochondria] => H+ [mitochondria] + phenylacetaldehyde [mitochondria]. HMR_4684, no gene assigned.
- phenylacetaldehyde [cytosol] <=> phenylacetaldehyde [mitochondria]. Intracellular Transport of Pacald, no gene assigned.
- pantetheine [cytosol] <=> pantetheine [mitochondria]. HMR_4720, no gene assigned.
- N-pantothenoylcysteine [cytosol] <=> N-pantothenoylcysteine [mitochondria]. HMR_4729, no gene assigned.
- protoporphyrinogen IX [cytosol] => protoporphyrinogen IX [mitochondria]. HMR_4754, encoded by Abcb6.
- protoporphyrin [cytosol] <=> protoporphyrin [mitochondria]. HMR 4756, encoded by Abcb6.
- heme [cytosol] <=> heme [mitochondria]. HMR_4760, encoded by Abcb6. PMID 17785948.
- GDP [cytosol] + GTP [mitochondria] <=> GDP [mitochondria] + GTP [cytosol]. HMR_4843, encoded by ENSHGLG00000005779 or Aldh1a3 or Aldh3b2. PMID 11078702.
- dUMP [mitochondria] => dUMP [cytosol]. HMR_4850, no gene assigned. PMID 12657464, 14519855, 16194150.
- dUMP [cytosol] <=> dUMP [nucleus]. HMR_7859, no gene assigned.